Organism: Carpinus fangiana
Source: MapMan bin assignment (PLAZA 5.0)

Component (1):
Cfa007474

Component (1):
Cfa010484

Component (1):
Cfa012411

MapMan bin: Coenzyme metabolism > iron-sulfur cluster assembly machinery > plastidial SUF system > assembly phase > SUF-BCD scaffold complex
Identifier: 7.11.1.1.1
Parent bin: Coenzyme metabolism > iron-sulfur cluster assembly machinery > plastidial SUF system > assembly phase
Child terms with annotated genes: Coenzyme metabolism > iron-sulfur cluster assembly machinery > plastidial SUF system > assembly phase > SUF-BCD scaffold complex > component SUF-B (1); Coenzyme metabolism > iron-sulfur cluster assembly machinery > plastidial SUF system > assembly phase > SUF-BCD scaffold complex > component SUF-C (1); Coenzyme metabolism > iron-sulfur cluster assembly machinery > plastidial SUF system > assembly phase > SUF-BCD scaffold complex > component SUF-D (1)
